Organism: Chitinivibrio alkaliphilus ACht1. Proteins placed by automatic annotation (unreviewed entries).

Sub-pathway: iminoaspartate from L-aspartate (oxidase route)
Step 1 of 1: L-aspartate oxidase (EC 1.4.3.16). Genes: CALK_1006 (U7DC78)
  L-aspartate + O2 = iminosuccinate + H2O2 [RHEA:25876]

Sub-pathway: quinolinate from iminoaspartate
Step 1 of 1: quinolinate synthase (EC 2.5.1.72). Genes: nadA (CALK_2039, U7D9J2)
  iminosuccinate + dihydroxyacetone phosphate = quinolinate + phosphate + 2 H2O + H(+) [RHEA:25888]

Sub-pathway: nicotinate D-ribonucleotide from quinolinate
Step 1 of 1: nicotinate-nucleotide diphosphorylase (carboxylating) (EC 2.4.2.19). Genes: CALK_2182 (U7D4R8)
  nicotinate beta-D-ribonucleotide + CO2 + diphosphate = quinolinate + 5-phospho-alpha-D-ribose 1-diphosphate + 2 H(+) [RHEA:12733]

Sub-pathway: deamido-NAD(+) from nicotinate D-ribonucleotide
Step 1 of 1: nicotinate-nucleotide adenylyltransferase (EC 2.7.7.18). Genes: nadD (CALK_0093, U7D8P9)
  nicotinate beta-D-ribonucleotide + ATP + H(+) = deamido-NAD(+) + diphosphate [RHEA:22860]

Sub-pathway: NAD(+) from deamido-NAD(+) (L-Gln route)
Step 1 of 1: NAD(+) synthase (glutamine-hydrolyzing) (EC 6.3.5.1). Genes: nadE (CALK_1643, U7D8M3)
  deamido-NAD(+) + L-glutamine + ATP + H2O = L-glutamate + AMP + diphosphate + NAD(+) + H(+) [RHEA:24384]

Pathway: NAD(+) biosynthesis (cofactor biosynthesis) in Chitinivibrio alkaliphilus ACht1.
